A KEGG organism pathway
Organism: Streptomyces roseirectus (Prokaryotes > Bacteria > Actinomycetota > Streptomyces)
Derived from the reference map by orthology, which does not show that the pathway is active here.

## Reaction sequence 1
Step 1: Acetyl-CoA <=> Acetyl phosphate. Acetyl-CoA + Orthophosphate <=> CoA + Acetyl phosphate (R00230, EC 2.3.1.8). Catalysed by phosphate acetyltransferase: pta (IAG44_12030).
Step 2: Acetyl phosphate <=> Acetate. ATP + Acetate <=> ADP + Acetyl phosphate (R00315, EC 2.7.2.1). Catalysed by acetate kinase: IAG44_12035.

## Further reactions
* L-Cysteate => Taurine. L-Cysteate <=> Taurine + CO2 (R01682, EC 4.1.1.15). Catalysed by glutamate decarboxylase: IAG44_38180.
* 2-Oxoglutarate + Taurine => L-Glutamate + Sulfoacetaldehyde. Taurine + 2-Oxoglutarate <=> Sulfoacetaldehyde + L-Glutamate (R01684, EC 2.6.1.55). Catalysed by taurine---2-oxoglutarate transaminase: IAG44_18360.
* L-Glutamate => 2-Oxoglutarate. L-Glutamate + NAD+ + H2O <=> 2-Oxoglutarate + Ammonia + NADH + H+ (R00243, EC 1.4.1.2). Catalysed by glutamate dehydrogenase: IAG44_25065.
* Taurine => 5-L-Glutamyl-taurine. (5-L-Glutamyl)-peptide + Taurine <=> Peptide + 5-L-Glutamyl-taurine (R01687, EC 2.3.2.2). Catalysed by gamma-glutamyltranspeptidase / glutathione hydrolase: IAG44_07580, ggt (IAG44_07660).
* L-Alanine <=> Pyruvate. L-Alanine + NAD+ + H2O <=> Pyruvate + Ammonia + NADH + H+ (R00396, EC 1.4.1.1). Catalysed by alanine dehydrogenase: ald (IAG44_31565).
* 3-Sulfino-L-alanine => Hypotaurine. 3-Sulfino-L-alanine <=> Hypotaurine + CO2 (R02466, EC 4.1.1.15). Catalysed by glutamate decarboxylase: IAG44_38180.

Name of this pathway: Taurine and hypotaurine metabolism - Streptomyces roseirectus
KEGG pathway sroi00430
Class: Metabolism > Metabolism of other amino acids

## Modules complete in this genome
* Phosphate acetyltransferase-acetate kinase pathway, acetyl-CoA => acetate (M00579)
